Glycine biosynthesis in Streptomyces tsukubensis NRRL18488

Class: Amino-acid biosynthesis. Proteins placed by automatic annotation (unreviewed entries).

Sub-pathway: glycine from L-serine
Step 1 of 1: glycine hydroxymethyltransferase (EC 2.1.2.1). Genes: glyA (STSU_012815, I2N4R4), glyA (STSU_010245, I2N6A7), glyA (STSU_009385, I2N6N5)
  (6R)-5,10-methylene-5,6,7,8-tetrahydrofolate + glycine + H2O = (6S)-5,6,7,8-tetrahydrofolate + L-serine [RHEA:15481]
